Phospholipid metabolism in Micromonospora taraxaci

Class: Lipid metabolism. Proteins placed by automatic annotation (unreviewed entries).

Member: phosphate acyltransferase (EC 2.3.1.274). Genes: plsX (FHU34_115551, A0A561W8F5)
  a fatty acyl-[ACP] + phosphate = an acyl phosphate + holo-[ACP] [RHEA:42292]
Other members. Genes: FHU34_113474 (A0A561W2P1), FHU34_115395 (A0A561W817)
